Amino sugar and nucleotide sugar metabolism in Saccharomyces eubayanus
Subsystem of ecModel (Yeast-Species-GEMs, ec_Saccharomyces_eubayanus_GEM), a genome-scale metabolic model of Saccharomyces eubayanus. It holds 51 reactions and 28 genes.

reaction | equation | compartment | EC | gene rule | PMID
r_0458: galactokinase | ATP + D-galactose -> ADP + alpha-D-galactose 1-phosphate + H+ | cytoplasm | 2.7.1.6 | A0A0L8RLM9_SACEU or A0A0L8RN22_SACEU | -
r_0459No1: galactose-1-phosphate uridylyltransferase (No1) | alpha-D-galactose 1-phosphate + H+ + UTP + 2.8144e-07 prot_A0A0L8RNH8 -> diphosphate + UDP-D-galactose | cytoplasm | - | A0A0L8RNH8_SACEU | -
r_1070_REV: UDPglucose 4-epimerase (reversible) | UDP-D-galactose -> UDP-D-glucose | cytoplasm | 5.1.3.2, 5.1.3.3 | A0A0L8RMS9_SACEU | -
r_1070: UDPglucose 4-epimerase | UDP-D-glucose -> UDP-D-galactose | cytoplasm | 5.1.3.2, 5.1.3.3 | A0A0L8RMS9_SACEU | -
r_1071_REVNo1: UDPglucose--hexose-1-phosphate uridylyltransferase (reversible) (No1) | D-glucose 1-phosphate + UDP-D-galactose + 2.8144e-07 prot_A0A0L8RNH8 -> alpha-D-galactose 1-phosphate + UDP-D-glucose | cytoplasm | - | A0A0L8RNH8_SACEU | -
r_1071No1: UDPglucose--hexose-1-phosphate uridylyltransferase (No1) | alpha-D-galactose 1-phosphate + UDP-D-glucose + 2.8144e-07 prot_A0A0L8RNH8 -> D-glucose 1-phosphate + UDP-D-galactose | cytoplasm | - | A0A0L8RNH8_SACEU | -
r_0888_REV: phosphoglucomutase (reversible) | D-glucose 1-phosphate -> D-glucose 6-phosphate | cytoplasm | 5.4.2.2 | A0A0L8RFI3_SACEU or A0A0L8RDC4_SACEU | -
r_0888: phosphoglucomutase | D-glucose 6-phosphate -> D-glucose 1-phosphate | cytoplasm | 5.4.2.2 | A0A0L8RFI3_SACEU or A0A0L8RDC4_SACEU | -
arm_r_1084: UTP-glucose-1-phosphate uridylyltransferase (arm) | D-glucose 1-phosphate + H+ + UTP -> pmet_r_1084 | cytoplasm | - | A0A0L8RAR8_SACEU or A0A0L8RFY6_SACEU | -
r_1084No1: UTP-glucose-1-phosphate uridylyltransferase (No1) | pmet_r_1084 + 6.9444e-06 prot_A0A0L8RAR8 -> diphosphate + UDP-D-glucose | cytoplasm | - | A0A0L8RAR8_SACEU | -
arm_r_1084_REV: UTP-glucose-1-phosphate uridylyltransferase (reversible) (arm) | diphosphate + UDP-D-glucose -> pmet_r_1084_REV | cytoplasm | - | A0A0L8RAR8_SACEU or A0A0L8RFY6_SACEU | -
r_1084_REVNo1: UTP-glucose-1-phosphate uridylyltransferase (reversible) (No1) | 4.3745e-05 prot_A0A0L8RAR8 + pmet_r_1084_REV -> D-glucose 1-phosphate + H+ + UTP | cytoplasm | - | A0A0L8RAR8_SACEU | -
r_1069: UDP-N-acetylglucosamine diphosphorylase | H+ + N-acetyl-alpha-D-glucosamine 1-phosphate + UTP -> diphosphate + UDP-N-acetyl-alpha-D-glucosamine | cytoplasm | 2.7.7.23 | A0A0L8RLF7_SACEU | -
r_1069_REV: UDP-N-acetylglucosamine diphosphorylase (reversible) | diphosphate + UDP-N-acetyl-alpha-D-glucosamine -> H+ + N-acetyl-alpha-D-glucosamine 1-phosphate + UTP | cytoplasm | 2.7.7.23 | A0A0L8RLF7_SACEU | -
r_0882_REVNo1: phosphoacetylglucosamine mutase (reversible) (No1) | N-acetyl-alpha-D-glucosamine 1-phosphate + 9.4482e-05 prot_A0A0L8RL55 -> N-acetyl-D-glucosamine 6-phosphate | cytoplasm | - | A0A0L8RL55_SACEU | -
r_0882No1: phosphoacetylglucosamine mutase (No1) | N-acetyl-D-glucosamine 6-phosphate + 9.4482e-05 prot_A0A0L8RL55 -> N-acetyl-alpha-D-glucosamine 1-phosphate | cytoplasm | - | A0A0L8RL55_SACEU | -
r_0760_REVNo1: N-acetylglucosamine-6-phosphate synthase (reversible) (No1) | coenzyme A + H+ + N-acetyl-D-glucosamine 6-phosphate + 7.3099e-06 prot_A0A0L8RJZ3 -> acetyl-CoA + alpha-D-glucosamine 6-phosphate | cytoplasm | - | A0A0L8RJZ3_SACEU | -
r_0760No1: N-acetylglucosamine-6-phosphate synthase (No1) | acetyl-CoA + alpha-D-glucosamine 6-phosphate + 7.3099e-06 prot_A0A0L8RJZ3 -> coenzyme A + H+ + N-acetyl-D-glucosamine 6-phosphate | cytoplasm | - | A0A0L8RJZ3_SACEU | -
r_0890_REVNo1: phosphoglucosamine mutase (reversible) (No1) | alpha-D-glucosamine 6-phosphate + 9.4482e-05 prot_A0A0L8RL55 -> alpha-D-glucosamine 1-phosphate | cytoplasm | - | A0A0L8RL55_SACEU | -
r_0890No1: phosphoglucosamine mutase (No1) | alpha-D-glucosamine 1-phosphate + 9.4482e-05 prot_A0A0L8RL55 -> alpha-D-glucosamine 6-phosphate | cytoplasm | - | A0A0L8RL55_SACEU | -
arm_r_0272: chitin synthase (arm) | UDP-N-acetyl-alpha-D-glucosamine -> pmet_r_0272 | cytoplasm | - | A0A0L8RMH5_SACEU or A0A0L8RC73_SACEU or A0A0L8RNI2_SACEU | -
r_0272No1: chitin synthase (No1) | pmet_r_0272 + 6.8477e-07 prot_A0A0L8RMH5 -> chitin + H+ + UDP | cytoplasm | - | A0A0L8RMH5_SACEU | -
r_0271: chitin deacetylase | chitin [cytoplasm] + H2O [cytoplasm] -> acetate [cytoplasm] + chitosan [cell envelope] + H+ [cytoplasm] | several | 3.5.1.41 | A0A0L8REX3_SACEU or A0A0L8REY2_SACEU | -
r_0272No2: chitin synthase (No2) | pmet_r_0272 + 6.8477e-07 prot_A0A0L8RC73 -> chitin + H+ + UDP | cytoplasm | - | A0A0L8RC73_SACEU | -
r_0272No3: chitin synthase (No3) | pmet_r_0272 + 6.8477e-07 prot_A0A0L8RNI2 -> chitin + H+ + UDP | cytoplasm | - | A0A0L8RNI2_SACEU | -
r_1084_REVNo2: UTP-glucose-1-phosphate uridylyltransferase (reversible) (No2) | 4.3745e-05 prot_A0A0L8RFY6 + pmet_r_1084_REV -> D-glucose 1-phosphate + H+ + UTP | cytoplasm | - | A0A0L8RFY6_SACEU | -
r_1084No2: UTP-glucose-1-phosphate uridylyltransferase (No2) | pmet_r_1084 + 6.9444e-06 prot_A0A0L8RFY6 -> diphosphate + UDP-D-glucose | cytoplasm | - | A0A0L8RFY6_SACEU | -
r_0467No1: glucose-6-phosphate isomerase (No1) | D-glucose 6-phosphate + 2.7778e-07 prot_A0A0L8RM19 -> D-fructose 6-phosphate | cytoplasm | - | A0A0L8RM19_SACEU | -
r_0477: glutamine-fructose-6-phosphate transaminase | D-fructose 6-phosphate + L-glutamine -> alpha-D-glucosamine 6-phosphate + L-glutamate | cytoplasm | 2.6.1.16 | A0A0L8RFS6_SACEU or A0A0L8RD89_SACEU | -
r_0467_REVNo1: glucose-6-phosphate isomerase (reversible) (No1) | D-fructose 6-phosphate + 4.2735e-07 prot_A0A0L8RM19 -> D-glucose 6-phosphate | cytoplasm | - | A0A0L8RM19_SACEU | -
r_0723_REVNo1: mannose-6-phosphate isomerase (reversible) (No1) | D-fructose 6-phosphate + 1.9701e-06 prot_A0A0L8RKT7 -> D-mannose 6-phosphate | cytoplasm | - | A0A0L8RKT7_SACEU | -
r_0723No1: mannose-6-phosphate isomerase (No1) | D-mannose 6-phosphate + 1.3889e-05 prot_A0A0L8RKT7 -> D-fructose 6-phosphate | cytoplasm | - | A0A0L8RKT7_SACEU | -
r_0902_REVNo1: phosphomannomutase (reversible) (No1) | D-mannose 6-phosphate + 2.775e-05 prot_A0A0L8RJX3 -> D-mannose 1-phosphate | cytoplasm | - | A0A0L8RJX3_SACEU | -
r_0722: mannose-1-phosphate guanylyltransferase | D-mannose 1-phosphate + GTP + H+ -> diphosphate + GDP-alpha-D-mannose | cytoplasm | 2.7.7.13 | A0A0L8RLI9_SACEU | -
r_0902No1: phosphomannomutase (No1) | D-mannose 1-phosphate + 6.3131e-05 prot_A0A0L8RJX3 -> D-mannose 6-phosphate | cytoplasm | - | A0A0L8RJX3_SACEU | -
arm_r_0533: hexokinase (D-fructose:ATP) (arm) | ATP + D-fructose -> pmet_r_0533 | cytoplasm | - | A0A0L8RIF7_SACEU or A0A0L8RF89_SACEU or A0A0L8RL34_SACEU | -
r_0533No1: hexokinase (D-fructose:ATP) (No1) | pmet_r_0533 + 4.9781e-06 prot_A0A0L8RIF7 -> ADP + D-fructose 6-phosphate + H+ | cytoplasm | - | A0A0L8RIF7_SACEU | -
r_0533No2: hexokinase (D-fructose:ATP) (No2) | pmet_r_0533 + 4.9781e-06 prot_A0A0L8RF89 -> ADP + D-fructose 6-phosphate + H+ | cytoplasm | - | A0A0L8RF89_SACEU | -
r_0533No3: hexokinase (D-fructose:ATP) (No3) | pmet_r_0533 + 4.9781e-06 prot_A0A0L8RL34 -> ADP + D-fructose 6-phosphate + H+ | cytoplasm | - | A0A0L8RL34_SACEU | -
arm_r_0534: hexokinase (D-glucose:ATP) (arm) | ATP + D-glucose -> pmet_r_0534 | cytoplasm | - | A0A0L8RIF7_SACEU or A0A0L8RMG9_SACEU or A0A0L8RPT1_SACEU or A0A0L8RF89_SACEU or A0A0L8RL34_SACEU | -
r_0534No1: hexokinase (D-glucose:ATP) (No1) | 4.9781e-06 prot_A0A0L8RIF7 + pmet_r_0534 -> ADP + D-glucose 6-phosphate + H+ | cytoplasm | - | A0A0L8RIF7_SACEU | -
r_0534No2: hexokinase (D-glucose:ATP) (No2) | pmet_r_0534 + 4.9781e-06 prot_A0A0L8RMG9 -> ADP + D-glucose 6-phosphate + H+ | cytoplasm | - | A0A0L8RMG9_SACEU | -
r_0534No3: hexokinase (D-glucose:ATP) (No3) | pmet_r_0534 + 4.9781e-06 prot_A0A0L8RPT1 -> ADP + D-glucose 6-phosphate + H+ | cytoplasm | - | A0A0L8RPT1_SACEU | -
r_0534No4: hexokinase (D-glucose:ATP) (No4) | 4.9781e-06 prot_A0A0L8RF89 + pmet_r_0534 -> ADP + D-glucose 6-phosphate + H+ | cytoplasm | - | A0A0L8RF89_SACEU | -
r_0534No5: hexokinase (D-glucose:ATP) (No5) | 4.9781e-06 prot_A0A0L8RL34 + pmet_r_0534 -> ADP + D-glucose 6-phosphate + H+ | cytoplasm | - | A0A0L8RL34_SACEU | -
arm_r_0535: hexokinase (D-mannose:ATP) (arm) | ATP + D-mannose -> pmet_r_0535 | cytoplasm | - | A0A0L8RIF7_SACEU or A0A0L8RF89_SACEU or A0A0L8RL34_SACEU | -
r_0535No1: hexokinase (D-mannose:ATP) (No1) | 4.9781e-06 prot_A0A0L8RIF7 + pmet_r_0535 -> ADP + D-mannose 6-phosphate + H+ | cytoplasm | - | A0A0L8RIF7_SACEU | -
r_0535No2: hexokinase (D-mannose:ATP) (No2) | 4.9781e-06 prot_A0A0L8RF89 + pmet_r_0535 -> ADP + D-mannose 6-phosphate + H+ | cytoplasm | - | A0A0L8RF89_SACEU | -
r_0535No3: hexokinase (D-mannose:ATP) (No3) | 4.9781e-06 prot_A0A0L8RL34 + pmet_r_0535 -> ADP + D-mannose 6-phosphate + H+ | cytoplasm | - | A0A0L8RL34_SACEU | -
r_0907: phosphopentomutase | alpha-D-ribose 1-phosphate(2-) -> ribose-5-phosphate | cytoplasm | 5.4.2.2, 5.4.2.7 | A0A0L8RFI3_SACEU or A0A0L8RDC4_SACEU or A0A0L8RDY8_SACEU | -
r_0907_REV: phosphopentomutase (reversible) | ribose-5-phosphate -> alpha-D-ribose 1-phosphate(2-) | cytoplasm | 5.4.2.2, 5.4.2.7 | A0A0L8RFI3_SACEU or A0A0L8RDC4_SACEU or A0A0L8RDY8_SACEU | -

Genes: A0A0L8REX3_SACEU, A0A0L8REY2_SACEU, A0A0L8RLM9_SACEU, A0A0L8RN22_SACEU, A0A0L8RFS6_SACEU, A0A0L8RD89_SACEU, A0A0L8RLI9_SACEU, A0A0L8RFI3_SACEU, A0A0L8RDC4_SACEU, A0A0L8RDY8_SACEU, A0A0L8RLF7_SACEU, A0A0L8RMS9_SACEU, A0A0L8RMH5_SACEU, A0A0L8RC73_SACEU, A0A0L8RNI2_SACEU, A0A0L8RNH8_SACEU, A0A0L8RM19_SACEU, A0A0L8RIF7_SACEU, A0A0L8RF89_SACEU, A0A0L8RL34_SACEU, A0A0L8RMG9_SACEU, A0A0L8RPT1_SACEU, A0A0L8RKT7_SACEU, A0A0L8RJZ3_SACEU, A0A0L8RL55_SACEU, A0A0L8RJX3_SACEU, A0A0L8RAR8_SACEU, A0A0L8RFY6_SACEU